Canonical and non-canonical Notch signaling
Canis familiaris pathway, WikiPathways WP3845
This pathway was inferred from Homo sapiens pathway WP3845.gpml (WP3845_r141035) with a 92.0% conversion rate.
Classified as: signaling pathway; Notch signaling pathway

This pathway is based on figure 1 of "Alteration of Notch signaling in skeletal development and disease" (see bibliography). In the NOTCH signaling pathway, mammals have 11 ligands (JAG, DLL, DLK, etc.) and 4 NOTCH receptors (NOTCH1,2,3,4). The pathway is activated by the interaction between a ligand in a ligand expressing cell and a NOTCH receptor in an adjacent, receptor expressing cell.  At this point, proteases (ADAM10 and PSEN1/2) cleave the intracellular domain (NICD) of the NOTCH protein from the extracellular domain (NECD). In the canonical pathway, NICD travels into the nucleus where it forms a transcription complex with other proteins (RBPJ and MAML1,2,3). This transcriptional complex regulates the transcription of downstream canonical target genes, such as HES1 and HEY1. In the non-canonical pathway, otherwise known as RBPJ-independent NOTCH signaling, NOTCH can activate through R-Ras to promote cell adhesion. Alternatively, NOTCH may interact with IKKa in the NF-kB pathway, or LEF1 in the Wnt pathway.While the role that the canonical NOTCH pathway plays in skeletal biology is well understood, our understanding of the role of the non-canonical pathway remains primitive.

Steps of the pathway (the order is not curated; it follows the arrows of the diagram):
1. [Cell Adhesion] -- NOTCH non-canonical targets
2. Ligands (DLL4, JAG2, JAG1, DLL3, DLK1, DLK2, MFAP1, DLL1, MFAP2, CNTN6, DNER) binds (NOTCH3, NOTCH1, NOTCH2, NOTCH4)
3. (NOTCH3, NOTCH1, NOTCH2, NOTCH4) modifies NICD (promoted by (PSEN2, PSEN1), ADAM10)
4. NICD leads to NICD (MAML2:RBPJ:MAML1:MAML3 (LOC119863905) complex)
5. NICD leads to NICD (CHUK)
6. NICD leads to NICD (LEF1)
7. NICD leads to NICD (RRAS)
8. NICD (MAML2:RBPJ:MAML1:MAML3 (LOC119863905) complex) leads to Canonical target genes (HES1, HEY1)
9. NICD (CHUK) leads to [NF-kB Pathway]
10. [NF-kB Pathway] -- NOTCH non-canonical targets
11. NICD (LEF1) leads to [Unknown] [nucleus]
12. [Unknown] [nucleus] -- NOTCH non-canonical targets

Gene products (27): MAML2, DLL4, JAG2, JAG1, DLL3, DLK1, RBPJ, HES1, LEF1, DLK2, RRAS, MFAP1, DLL1, PSEN2, MFAP2, CHUK, CNTN6, MAML1, HEY1, DNER, LOC119863905, PSEN1, ADAM10, NOTCH3, NOTCH1, NOTCH2, NOTCH4

Linked pathways: NF-kB Pathway; Unknown; Cell Adhesion
Diagram labels: Signal receiving cell; Signal sending cell; Nucleus; Cytoplasm
Notes on components:
- [Unknown]: Identifier Not Found
- [Cell Adhesion]: Identifier Not Found
References:
- Tao J et al. (2010) Alteration of Notch signaling in skeletal development and disease. Ann N Y Acad Sci. PMID 20392245